IMP biosynthesis via de novo pathway in Brenneria roseae subsp. americana

Class: Purine metabolism. Proteins placed by automatic annotation (unreviewed entries).

Sub-pathway: IMP from 5-formamido-1-(5-phospho-D-ribosyl)imidazole-4-carboxamide
Step 1 of 1: IMP cyclohydrolase (EC 3.5.4.10); phosphoribosylaminoimidazolecarboxamide formyltransferase (EC 2.1.2.3). Genes: purH (B4923_19845, A0A2U1TJD9)
  IMP + H2O = 5-formamido-1-(5-phospho-D-ribosyl)imidazole-4-carboxamide [RHEA:18445]
  (6R)-10-formyltetrahydrofolate + 5-amino-1-(5-phospho-beta-D-ribosyl)imidazole-4-carboxamide = 5-formamido-1-(5-phospho-D-ribosyl)imidazole-4-carboxamide + (6S)-5,6,7,8-tetrahydrofolate [RHEA:22192]

Sub-pathway: N(1)-(5-phospho-D-ribosyl)glycinamide from 5-phospho-alpha-D-ribose 1-diphosphate
Step 1 of 2: amidophosphoribosyltransferase (EC 2.4.2.14). Genes: purF (B4923_17325, A0A2U1TLE5)
  5-phospho-beta-D-ribosylamine + L-glutamate + diphosphate = 5-phospho-alpha-D-ribose 1-diphosphate + L-glutamine + H2O [RHEA:14905]
Step 2 of 2: phosphoribosylamine--glycine ligase (EC 6.3.4.13). Genes: purD (B4923_19840, A0A2U1TJ76)
  5-phospho-beta-D-ribosylamine + glycine + ATP = N(1)-(5-phospho-beta-D-ribosyl)glycinamide + ADP + phosphate + H(+) [RHEA:17453]

Sub-pathway: N(2)-formyl-N(1)-(5-phospho-D-ribosyl)glycinamide from N(1)-(5-phospho-D-ribosyl)glycinamide (10-formyl THF route)
Step 1 of 1: phosphoribosylglycinamide formyltransferase 1 (EC 2.1.2.2). Genes: purN (B4923_03510, A0A2U1U0D8)
  N(1)-(5-phospho-beta-D-ribosyl)glycinamide + (6R)-10-formyltetrahydrofolate = N(2)-formyl-N(1)-(5-phospho-beta-D-ribosyl)glycinamide + (6S)-5,6,7,8-tetrahydrofolate + H(+) [RHEA:15053]

Sub-pathway: N(2)-formyl-N(1)-(5-phospho-D-ribosyl)glycinamide from N(1)-(5-phospho-D-ribosyl)glycinamide (formate route)
Step 1 of 1: phosphoribosylglycinamide formyltransferase 2 (EC 6.3.1.21). Genes: purT (B4923_13710, A0A2U1TPU3)
  N(1)-(5-phospho-beta-D-ribosyl)glycinamide + formate + ATP = N(2)-formyl-N(1)-(5-phospho-beta-D-ribosyl)glycinamide + ADP + phosphate + H(+) [RHEA:24829]

Sub-pathway: 5-amino-1-(5-phospho-D-ribosyl)imidazole from N(2)-formyl-N(1)-(5-phospho-D-ribosyl)glycinamide
Step 1 of 2: phosphoribosylformylglycinamidine synthase (EC 6.3.5.3). Genes: purL (B4923_19890, A0A2U1TJ21)
  N(2)-formyl-N(1)-(5-phospho-beta-D-ribosyl)glycinamide + L-glutamine + ATP + H2O = 2-formamido-N(1)-(5-O-phospho-beta-D-ribosyl)acetamidine + L-glutamate + ADP + phosphate + H(+) [RHEA:17129]
Step 2 of 2: phosphoribosylformylglycinamidine cyclo-ligase (EC 6.3.3.1). Genes: purM (B4923_03515, A0A2U1U0C5)
  2-formamido-N(1)-(5-O-phospho-beta-D-ribosyl)acetamidine + ATP = 5-amino-1-(5-phospho-beta-D-ribosyl)imidazole + ADP + phosphate + H(+) [RHEA:23032]

Sub-pathway: 5-amino-1-(5-phospho-D-ribosyl)imidazole-4-carboxylate from 5-amino-1-(5-phospho-D-ribosyl)imidazole (N5-CAIR route)
Step 1 of 2: 5-(carboxyamino)imidazole ribonucleotide synthase (EC 6.3.4.18). Genes: purK (B4923_14835, A0A2U1TP35)
  5-amino-1-(5-phospho-beta-D-ribosyl)imidazole + hydrogencarbonate + ATP = 5-carboxyamino-1-(5-phospho-D-ribosyl)imidazole + ADP + phosphate + 2 H(+) [RHEA:19317]
Step 2 of 2: 5-(carboxyamino)imidazole ribonucleotide mutase (EC 5.4.99.18). Genes: purE (B4923_14840, A0A2U1TP29)
  5-carboxyamino-1-(5-phospho-D-ribosyl)imidazole + H(+) = 5-amino-1-(5-phospho-D-ribosyl)imidazole-4-carboxylate [RHEA:13193]

Sub-pathway: 5-amino-1-(5-phospho-D-ribosyl)imidazole-4-carboxamide from 5-amino-1-(5-phospho-D-ribosyl)imidazole-4-carboxylate
Step 1 of 2: phosphoribosylaminoimidazolesuccinocarboxamide synthase (EC 6.3.2.6). Genes: purC (B4923_03600, A0A2U1U0H0)
  5-amino-1-(5-phospho-D-ribosyl)imidazole-4-carboxylate + L-aspartate + ATP = (2S)-2-[5-amino-1-(5-phospho-beta-D-ribosyl)imidazole-4-carboxamido]succinate + ADP + phosphate + 2 H(+) [RHEA:22628]
Step 2 of 2: adenylosuccinate lyase (EC 4.3.2.2). Genes: B4923_13835 (A0A2U1TPT0)
  (2S)-2-[5-amino-1-(5-phospho-beta-D-ribosyl)imidazole-4-carboxamido]succinate = 5-amino-1-(5-phospho-beta-D-ribosyl)imidazole-4-carboxamide + fumarate [RHEA:23920]
  N(6)-(1,2-dicarboxyethyl)-AMP = fumarate + AMP [RHEA:16853]

Sub-pathway: formate from 10-formyl-5,6,7,8-tetrahydrofolate
Step 1 of 1: formyltetrahydrofolate deformylase (EC 3.5.1.10). Genes: purU (B4923_19265, A0A2U1TJQ4)
  (6R)-10-formyltetrahydrofolate + H2O = (6S)-5,6,7,8-tetrahydrofolate + formate + H(+) [RHEA:19833]

Not placed at a step:
Other members. Genes: B4923_13270 (A0A2U1TQW1)
